Reactions with no subsystem in Mucilaginibacter pineti 47C3B
Subsystem of EMBL GEMs Mucilaginibacter pineti 47C3B, a genome-scale metabolic model of Mucilaginibacter pineti 47C3B. It holds 20 reactions and 15 genes.

1. Arsenate reductase (thioredoxin), EC 1.20.4.4
   Arsenate + Reduced thioredoxin → Arsenite + H2O + Oxidized thioredoxin  (cytosol)
   Genes: WP_091156526.1

2. CYSS2, EC 2.5.1.47
   O-Acetyl-L-serine + Thiosulfate → Acetate + S-Sulfo-L-cysteine  (cytosol)
   Genes: WP_091149521.1

3. SCYSSL
   2 Reduced glutathione + S-Sulfo-L-cysteine ⇌ L-Cysteine + Oxidized glutathione + H+ + Sulfite  (cytosol)

4. Cysteine lyase (nadph)
   L-Cysteine + H+ + NADPH → L-Alanine + Hydrogen sulfide + NADP+  (cytosol)
   Genes: WP_091157832.1

5. Biomass reaction
   0.000215957 10-Formyltetrahydrofolate + 0.497466 L-Alanine + 0.000215957 S-Adenosyl-L-methionine + 0.286451 L-Arginine + 0.233442 L-Asparagine + 0.233442 L-Aspartate + 52.4155 ATP + 0.00504062 Calcium + 0.00504062 Chloride + 0.000557809 CoA + 9.68419e-05 Co2+ + 0.129292 CTP + 0.000686609 Cu2+ + 0.0886878 L-Cysteine + 0.0253397 DATP + 0.0261638 DCTP + 0.0261638 DGTP + 0.0253397 DTTP + 0.000215957 FAD + 0.00650293 Fe2+ + 0.00756142 Fe3+ + 0.254849 L-Glutamine + 0.254849 L-Glutamate + 0.59329 Glycine + 0.208303 GTP + 47.0666 H2O + 0.0917461 L-Histidine + 0.281354 L-Isoleucine + 0.189029 Potassium + 0.436303 L-Leucine + 0.332324 L-Lysine + 0.148832 L-Methionine + 0.00840103 Magnesium + 0.000215957 5,10-Methylenetetrahydrofolate + 0.000669178 Mn2+ + 9.68419e-05 Menaquinol 8 + 0.00177318 NAD+ + 0.000432883 NADP+ + 0.179414 L-Phenylalanine + 0.214074 L-Proline + 0.000215957 Pyridoxal 5'-phosphate + 0.000215957 Riboflavin + 0.208977 L-Serine + 0.004201 Sulfate + 0.000215957 5,6,7,8-Tetrahydrofolate + 0.000215957 Thiamine diphosphate + 0.245675 L-Threonine + 0.0550478 L-Tryptophan + 0.133541 L-Tyrosine + 0.0968419 Undecaprenyl-diphospho-N-acetylmuramoyl-(N-acetylglucosamine)-L-ala-D-glu-meso-2,6-diaminopimeloyl-D-ala-D-ala + 0.139553 UTP + 0.409798 L-Valine + 0.000330231 Zinc → 52.2462 ADP + 52.2462 H+ + 52.242 Phosphate + 0.749462 Diphosphate  (cytosol)

6. 3 hydroxyacyl CoA dehydratase  3 hydroxydodecanoyl CoA
   (S)-3-Hydroxydodecanoyl-CoA ⇌ H2O + Trans Dodec 2 enoyl CoA  (cytosol)
   Genes: WP_091142937.1

7. Glutathione peroxidase
   Oxidized glutathione + 2 H2O ⇌ 2 Reduced glutathione + Hydrogen peroxide  (extracellular space)
   Genes: WP_091151426.1

8. 3 hydroxyacyl CoA dehydrogenase  acetoacetyl CoA
   Acetoacetyl-CoA + H+ + NADH ⇌ NAD+ + S 3 Hydroxybutyryl CoA  (cytosol)
   Genes: WP_091147842.1

9. 3 hydroxyacyl CoA dehydratase  3 hydroxybutanoyl CoA
   S 3 Hydroxybutyryl CoA ⇌ Crotonoyl-CoA + H2O  (cytosol)
   Genes: WP_091142937.1

10. IMP cyclohydrolase, EC 3.5.4.10
   5-Formamido-1-(5-phospho-D-ribosyl)imidazole-4-carboxamide → H2O + IMP  (cytosol)
   Genes: WP_091145809.1

11. 3-ketoacyl-CoA thiolase, EC 2.3.1.9
   3-Oxohexanoyl-CoA + CoA → Acetyl-CoA + Butanoyl-CoA  (cytosol)
   Genes: WP_091144609.1

12. Hydroxymethylglutaryl CoA synthase (ir), EC 2.3.3.10
   Acetoacetyl-CoA + Acetyl-CoA + H2O → CoA + H+ + Hydroxymethylglutaryl CoA  (cytosol)

13. Phosphoglycerate kinase
   3-Phospho-D-glyceroyl phosphate + ADP ⇌ 3-Phospho-D-glycerate + ATP  (cytosol)
   Genes: WP_091156358.1

14. Phosphoglycerate mutase, EC 5.4.2.12
   3-Phospho-D-glycerate ⇌ D-Glycerate 2-phosphate  (cytosol)
   Genes: WP_091145929.1

15. PPGKr, EC 3.1.3.9
   D-Glucose 6-phosphate + H2O → D-Glucose + Phosphate  (cytosol)
   Genes: WP_091150312.1

16. Succinyldiaminopimelate transaminase, EC 2.6.1.17
   L-Glutamate + N-Succinyl-2-L-amino-6-oxoheptanedioate → 2-Oxoglutarate + N-Succinyl-LL-2,6-diaminoheptanedioate  (cytosol)
   Genes: WP_091145592.1

17. Xylose isomerase, EC 5.3.1.5
   D-Fructose → D-Glucose  (cytosol)
   Genes: WP_091143283.1

18. Cystathionine g lyase
   H2O + L Cystathionine → 2-Oxobutanoate + L-Cysteine + Ammonium  (cytosol)
   Genes: WP_091155159.1

19. Cystathionine b lyase
   H2O + L Cystathionine → L-Homocysteine + Ammonium + Pyruvate  (cytosol)
   Genes: WP_091157659.1

20. Cystathionine b synthase
   L-Homocysteine + L-Serine → H2O + L Cystathionine  (cytosol)

Genes: WP_091156526.1, WP_091157832.1, WP_091149521.1, WP_091155159.1, WP_091157659.1, WP_091142937.1, WP_091151426.1, WP_091147842.1, WP_091145809.1, WP_091144609.1, WP_091156358.1, WP_091145929.1, WP_091150312.1, WP_091145592.1, WP_091143283.1